Organism: Bacillus cytotoxicus NVH 391-98. Proteins placed by automatic annotation (unreviewed entries).

Sub-pathway: N(1)-(5-phospho-D-ribosyl)glycinamide from 5-phospho-alpha-D-ribose 1-diphosphate
Step 1 of 2: amidophosphoribosyltransferase (EC 2.4.2.14). Genes: purF (Bcer98_0274, A7GKH9)
  5-phospho-beta-D-ribosylamine + L-glutamate + diphosphate = 5-phospho-alpha-D-ribose 1-diphosphate + L-glutamine + H2O [RHEA:14905]
Step 2 of 2: phosphoribosylamine--glycine ligase (EC 6.3.4.13). Genes: purD (Bcer98_0278, A7GKI3)
  5-phospho-beta-D-ribosylamine + glycine + ATP = N(1)-(5-phospho-beta-D-ribosyl)glycinamide + ADP + phosphate + H(+) [RHEA:17453]

Sub-pathway: N(2)-formyl-N(1)-(5-phospho-D-ribosyl)glycinamide from N(1)-(5-phospho-D-ribosyl)glycinamide (10-formyl THF route)
Step 1 of 1: phosphoribosylglycinamide formyltransferase 1 (EC 2.1.2.2). Genes: purN (Bcer98_0276, A7GKI1)
  N(1)-(5-phospho-beta-D-ribosyl)glycinamide + (6R)-10-formyltetrahydrofolate = N(2)-formyl-N(1)-(5-phospho-beta-D-ribosyl)glycinamide + (6S)-5,6,7,8-tetrahydrofolate + H(+) [RHEA:15053]

Sub-pathway: 5-amino-1-(5-phospho-D-ribosyl)imidazole from N(2)-formyl-N(1)-(5-phospho-D-ribosyl)glycinamide
Step 1 of 2: phosphoribosylformylglycinamidine synthase (EC 6.3.5.3). Genes: purS (Bcer98_0271, A7GKH6)
  N(2)-formyl-N(1)-(5-phospho-beta-D-ribosyl)glycinamide + L-glutamine + ATP + H2O = 2-formamido-N(1)-(5-O-phospho-beta-D-ribosyl)acetamidine + L-glutamate + ADP + phosphate + H(+) [RHEA:17129]

Sub-pathway: 5-amino-1-(5-phospho-D-ribosyl)imidazole-4-carboxylate from 5-amino-1-(5-phospho-D-ribosyl)imidazole (N5-CAIR route)
Step 1 of 2: 5-(carboxyamino)imidazole ribonucleotide synthase (EC 6.3.4.18). Genes: purK (Bcer98_0268, A7GKH3)
  5-amino-1-(5-phospho-beta-D-ribosyl)imidazole + hydrogencarbonate + ATP = 5-carboxyamino-1-(5-phospho-D-ribosyl)imidazole + ADP + phosphate + 2 H(+) [RHEA:19317]
Step 2 of 2: 5-(carboxyamino)imidazole ribonucleotide mutase (EC 5.4.99.18). Genes: purE (Bcer98_0267, A7GKH2)
  5-carboxyamino-1-(5-phospho-D-ribosyl)imidazole + H(+) = 5-amino-1-(5-phospho-D-ribosyl)imidazole-4-carboxylate [RHEA:13193]

Sub-pathway: 5-amino-1-(5-phospho-D-ribosyl)imidazole-4-carboxamide from 5-amino-1-(5-phospho-D-ribosyl)imidazole-4-carboxylate
Step 2 of 2: adenylosuccinate lyase (EC 4.3.2.2). Genes: Bcer98_0269 (A7GKH4)
  N(6)-(1,2-dicarboxyethyl)-AMP = fumarate + AMP [RHEA:16853]
  (2S)-2-[5-amino-1-(5-phospho-beta-D-ribosyl)imidazole-4-carboxamido]succinate = 5-amino-1-(5-phospho-beta-D-ribosyl)imidazole-4-carboxamide + fumarate [RHEA:23920]

Pathway: IMP biosynthesis via de novo pathway (purine metabolism) in Bacillus cytotoxicus NVH 391-98.
